One subsystem of EMBL GEMs Lachnoclostridium phytofermentans ISDg, a genome-scale metabolic model of Lachnoclostridium phytofermentans ISDg: 6 reactions and 5 genes.
The model file names no subsystems; reactions are grouped by the subsystem or pathway that their identifiers have in BiGG, VMH, KEGG or MetaCyc, so a group may be only a fragment of its pathway.

reaction | equation | compartment | EC | gene rule | PMID
Carboxyspermidine dehydrogenase | L-Aspartate 4-semialdehyde + H+ + NADPH + Putrescine -> H2O + NADP+ + Carboxyspermidine | cytosol | 1.5.1.43 | WP_012201060.1 | -
Carboxynorspermidine decarboxylase | H+ + Carboxyspermidine -> CO2 + Spermidine | cytosol | 4.1.1.96 | WP_012201059.1 | -
Ornithine transacetylase | N2-Acetyl-L-ornithine + L-Glutamate <-> N-Acetyl-L-glutamate + Ornithine | cytosol | 2.3.1.35 | WP_012199971.1 | -
Phenylacetate-CoA ligase (hydroxyphenylacetate) | ATP + CoA + 4-Hydroxyphenylacetate -> AMP + Diphosphate + 4 Hydroxyphenylacetyl CoA C29H42N7O18P3S | cytosol | 6.2.1.- | WP_012201098.1 or WP_041703734.1 | -
Phenylacetate-CoA ligase (indoleacetate) | ATP + CoA + Indole 3 acetate -> AMP + Diphosphate + S-2-(indol-3-yl)acetyl-CoA | cytosol | - | WP_012201098.1 or WP_041703734.1 | -
Phosphoserine:homoserine phosphotransferase | L-Homoserine + O-Phospho-L-serine -> O-Phospho-L-homoserine + L-Serine | cytosol | - | - | -

Subsystem: Amino Acid Metabolism